Pathway: Non-homologous end-joining - Fragaria vesca (woodland strawberry)
KEGG pathway fve03450
Organism: Fragaria vesca (woodland strawberry) (Eukaryotes > Plants > Eudicots > Rose family)
Genes are placed on KEGG's reference pathway by orthology. The organism may not use every step.
Class: Genetic Information Processing > Replication and repair

Genes
101306907: ATP-dependent DNA helicase 2 subunit KU70 [K10884]
101293430: ATP-dependent DNA helicase 2 subunit KU80 [K10885]
101307784: DNA polymerase lambda-like [K03512; EC 2.7.7.7, 4.2.99.-]
101308082: DNA polymerase lambda-like [K03512; EC 2.7.7.7, 4.2.99.-]
101303509: DNA ligase 4 [K10777; EC 6.5.1.1]
101300686: DNA repair protein XRCC4 [K10886]
101290842: double-strand break repair protein MRE11 [K10865]
101313129: flap endonuclease 1 [K04799; EC 3.1.-.-]
